A KEGG organism pathway
Organism: Spinacia oleracea (spinach) (Eukaryotes > Plants > Eudicots > Goosefoot family)
Projected from a reference pathway through KEGG orthologs, so not all of it need apply to this organism.
Only part of this genome's gene assignments is listed here.

## Genes
  110778716: SKP1-like protein 1A [K03094]
  110779968: SKP1-like protein 1A [K03094]
  110782292: SKP1-like protein 1 [K03094]
  110790682: SKP1-like protein 1A [K03094]
  110792968: SKP1-like protein 1A [K03094]
  110794686: SKP1-like protein 1A [K03094]
  110798152: SKP1-like protein 1A [K03094]
  110798153: SKP1-like protein 1A [K03094]
  110803585: SKP1-like protein 1B [K03094]
  110805043: SKP1-like protein 1A [K03094]
  110781755: casein kinase II subunit beta-1-like [K03115]
  110806213: putative casein kinase II subunit beta-4 [K03115]
  110774749: histone acetyltransferase HAC1-like [K04498; EC 2.3.1.48]
  110786857: histone acetyltransferase HAC1-like isoform X1 [K04498; EC 2.3.1.48]
  110775083: transcription factor-like protein DPB isoform X1 [K04683]
  110790008: histone deacetylase 9 isoform X1 [K06067; EC 3.5.1.98]
  110792119: histone deacetylase 19 [K06067; EC 3.5.1.98]
  110792549: histone deacetylase 6 [K06067; EC 3.5.1.98]
  110778366: ubiquitin-conjugating enzyme E2 10-like [K06689; EC 2.3.2.23]
  110779967: ubiquitin-conjugating enzyme E2 28 [K06689; EC 2.3.2.23]
  110790362: ubiquitin-conjugating enzyme E2 28 [K06689; EC 2.3.2.23]
  110796004: ubiquitin-conjugating enzyme E2-17 kDa-like [K06689; EC 2.3.2.23]
  110799927: SUMO-conjugating enzyme UBC9-like isoform X2 [K06689; EC 2.3.2.23]
  110794706: probable UDP-N-acetylglucosamine--peptide N-acetylglucosaminyltransferase SEC [K09667; EC 2.4.1.255]
  110797523: probable UDP-N-acetylglucosamine--peptide N-acetylglucosaminyltransferase SPINDLY [K09667; EC 2.4.1.255]
  110800836: probable UDP-N-acetylglucosamine--peptide N-acetylglucosaminyltransferase SEC [K09667; EC 2.4.1.255]
  110791745: putative E3 ubiquitin-protein ligase RING1a [K10695; EC 2.3.2.27]
  110785856: WD-40 repeat-containing protein MSI4-like [K10752]
  110791532: WD-40 repeat-containing protein MSI2-like [K10752]
  110798532: WD-40 repeat-containing protein MSI4-like [K10752]
  110800202: WD-40 repeat-containing protein MSI1 [K10752]
  110776989: histone-lysine N-methyltransferase EZA1 isoform X3 [K11430; EC 2.1.1.356]
  110796326: polycomb group protein FIE1 [K11462]
  110782317: polycomb group protein EMBRYONIC FLOWER 2 isoform X1 [K11463]
  110797242: polycomb group protein EMBRYONIC FLOWER 2-like [K11463]
  110783337: WD repeat-containing protein LWD1 [K11805]
  110797563: protein TRANSPARENT TESTA GLABRA 1 [K11805]
  110798190: ubiquitin C-terminal hydrolase 12-like [K11838; EC 3.4.19.12]
  110803360: ubiquitin C-terminal hydrolase 12-like [K11838; EC 3.4.19.12]
  110799115: ubiquitin carboxyl-terminal hydrolase 2 [K11844; EC 3.4.19.12]
  110794765: pre-rRNA-processing protein IPI1 [K14827]
  110783008: COMPASS-like H3K4 histone methylase component WDR5B [K14963]
  110783390: COMPASS-like H3K4 histone methylase component WDR5A [K14963]

The pathway described above: Polycomb repressive complex - Spinacia oleracea (spinach)
KEGG pathway soe03083
Class: Genetic Information Processing > Chromosome
